Protein homeostasis > ubiquitin-proteasome system > 26S proteasome > 19S regulatory particle > non-ATPase components > regulatory component RPN13
Gossypium hirsutum, MapMan bin assignment (PLAZA 5.0)

Identifier: 19.2.5.2.2.12
Parent bin: Protein homeostasis > ubiquitin-proteasome system > 26S proteasome > 19S regulatory particle > non-ATPase components

Genes assigned to this bin (2):
- Gohir.A08G017100
- Gohir.D08G027500
